Organism: Arsukibacterium tuosuense. Proteins placed by automatic annotation (unreviewed entries).

Sub-pathway: L-alanine and anthranilate from L-kynurenine
Step 1 of 1: kynureninase (EC 3.7.1.3). Genes: kynU (SAMN06297280_0336, A0A285I0Z2)
  L-kynurenine + H2O = anthranilate + L-alanine + H(+) [RHEA:16813]
  3-hydroxy-L-kynurenine + H2O = 3-hydroxyanthranilate + L-alanine + H(+) [RHEA:25143]

Pathway: L-kynurenine degradation (amino-acid degradation) in Arsukibacterium tuosuense.
